Organism: Cucumis sativus
Source: MapMan bin assignment (MapMan store resource 536)

Genes assigned to this bin (1):
- csav3_7g001350

MapMan bin: Protein modification > lipidation > glycophosphatidylinositol (GPI) anchor addition > GPI pre-assembly > mannosyltransferase-I complex > alpha-1,4-mannosyltransferase component PIG-M
Identifier: 18.3.4.1.3.1
Parent bin: Protein modification > lipidation > glycophosphatidylinositol (GPI) anchor addition > GPI pre-assembly > mannosyltransferase-I complex
